# Bradi1g38180 targets

Organism: Brachypodium distachyon
Source: PlantRegMap
Method: promoter motif matches that lie in conserved elements or pass the FunTFBS conservation filter

Targets with a functional binding site (FunTFBS) (11):
Bradi1g19540, Bradi4g26650, Bradi1g44110, Bradi1g45125, Bradi1g55440, Bradi3g50435, Bradi3g01960, Bradi2g52790, Bradi3g30150, Bradi3g13727, Bradi1g42347

Targets with a motif in a conserved element (34):
Bradi1g09550, Bradi1g23010, Bradi1g30702, Bradi1g39206, Bradi1g62330, Bradi1g62860, Bradi1g66227, Bradi1g66875, Bradi1g68701, Bradi1g71373, Bradi2g05832, Bradi2g10155, Bradi2g12395, Bradi2g28480, Bradi2g33050, Bradi2g50193, Bradi2g50420, Bradi2g51870, Bradi2g52210, Bradi2g55180, Bradi2g59083, Bradi3g30830, Bradi3g37000, Bradi3g42740, Bradi3g50120,
Bradi3g52180, Bradi4g02580, Bradi4g07050, Bradi4g08430, Bradi5g11700, Bradi5g16360, Bradi5g16370, Bradi5g17680, Bradi5g24011
